# Amino sugar and nucleotide sugar metabolism - Candidatus Electrothrix communis
KEGG pathway ecom00520
Organism: Candidatus Electrothrix communis (Prokaryotes > Bacteria > Thermodesulfobacteriota > Electrothrix)
Projected from a reference pathway through KEGG orthologs, so not all of it need apply to this organism.
Class: Metabolism > Glycan biosynthesis and metabolism

## UDP-MurNAc biosynthesis, Fru-6P => UDP-MurNAc (module M00995, complete in this genome)
1. D-Fructose 6-phosphate => D-Glucosamine 6-phosphate. L-Glutamine + D-Fructose 6-phosphate <=> L-Glutamate + D-Glucosamine 6-phosphate (R00768, EC 2.6.1.16). Catalysed by glutamine---fructose-6-phosphate transaminase (isomerizing): glmS (QTN59_04910).
2. D-Glucosamine 6-phosphate <=> alpha-D-Glucosamine 1-phosphate. alpha-D-Glucosamine 1-phosphate <=> D-Glucosamine 6-phosphate (R02060, EC 5.4.2.10). Catalysed by phosphoglucosamine mutase: glmM (QTN59_06425).
3. alpha-D-Glucosamine 1-phosphate => N-Acetyl-alpha-D-glucosamine 1-phosphate. Acetyl-CoA + alpha-D-Glucosamine 1-phosphate <=> CoA + N-Acetyl-alpha-D-glucosamine 1-phosphate (R05332, EC 2.3.1.157). Catalysed by bifunctional UDP-N-acetylglucosamine pyrophosphorylase / glucosamine-1-phosphate N-acetyltransferase: QTN59_02945, QTN59_12520.
4. N-Acetyl-alpha-D-glucosamine 1-phosphate => UDP-N-acetyl-alpha-D-glucosamine. UTP + N-Acetyl-alpha-D-glucosamine 1-phosphate <=> Diphosphate + UDP-N-acetyl-alpha-D-glucosamine (R00416, EC 2.7.7.23). Catalysed by bifunctional UDP-N-acetylglucosamine pyrophosphorylase / glucosamine-1-phosphate N-acetyltransferase: QTN59_02945, QTN59_12520.
5. UDP-N-acetyl-alpha-D-glucosamine => UDP-N-acetyl-3-(1-carboxyvinyl)-D-glucosamine. Phosphoenolpyruvate + UDP-N-acetyl-alpha-D-glucosamine <=> UDP-N-acetyl-3-(1-carboxyvinyl)-D-glucosamine + Orthophosphate (R00660, EC 2.5.1.7). Catalysed by UDP-N-acetylglucosamine 1-carboxyvinyltransferase: murA (QTN59_06680).
6. UDP-N-acetyl-3-(1-carboxyvinyl)-D-glucosamine => UDP-N-acetylmuramate. UDP-N-acetylmuramate + NAD+ <=> UDP-N-acetyl-3-(1-carboxyvinyl)-D-glucosamine + NADH + H+ (R03191, EC 1.3.1.98). Catalysed by UDP-N-acetylmuramate dehydrogenase: murB (QTN59_13560). Alternatively: UDP-N-acetylmuramate + NADP+ <=> UDP-N-acetyl-3-(1-carboxyvinyl)-D-glucosamine + NADPH + H+ (R03192, EC 1.3.1.98). Catalysed by UDP-N-acetylmuramate dehydrogenase: murB.

## UDP-Glc biosynthesis, Glc => UDP-Glc (module M00549, complete in this genome)
1. alpha-D-Glucose => alpha-D-Glucose 6-phosphate. ATP + alpha-D-Glucose <=> ADP + alpha-D-Glucose 6-phosphate (R01786, EC 2.7.1.2). Catalysed by glucokinase: QTN59_04445.
2. alpha-D-Glucose 6-phosphate <=> D-Glucose 1-phosphate. D-Glucose 1-phosphate <=> alpha-D-Glucose 6-phosphate (R00959, EC 5.4.2.2). Catalysed by phosphoglucomutase: pgm (QTN59_18215); phosphomannomutase / phosphoglucomutase: QTN59_01330.
3. D-Glucose 1-phosphate <=> UDP-glucose. UTP + D-Glucose 1-phosphate <=> Diphosphate + UDP-glucose (R00289, EC 2.7.7.9). Catalysed by UTP--glucose-1-phosphate uridylyltransferase: galU (QTN59_01785).

## GDP-Man biosynthesis, Fru-6P => GDP-Man (module M01000, complete in this genome)
1. D-Fructose 6-phosphate <=> D-Mannose 6-phosphate. D-Mannose 6-phosphate <=> D-Fructose 6-phosphate (R00772, EC 5.3.1.8). Catalysed by mannose-1-phosphate guanylyltransferase / mannose-6-phosphate isomerase: QTN59_01325.
2. D-Mannose 6-phosphate <=> D-Mannose 1-phosphate (R01818, EC 5.4.2.8). Catalysed by phosphomannomutase / phosphoglucomutase: QTN59_01330.
3. D-Mannose 1-phosphate <=> GDP-mannose. GTP + D-Mannose 1-phosphate <=> Diphosphate + GDP-mannose (R00885, EC 2.7.7.13). Catalysed by mannose-1-phosphate guanylyltransferase: QTN59_06730; mannose-1-phosphate guanylyltransferase / mannose-6-phosphate isomerase: QTN59_01325.

## UDP-GlcA/GalA biosynthesis, UDP-Glc => UDP-GlcA => UDP-GalA (module M00999, complete in this genome)
1. UDP-glucose => UDP-glucuronate. UDP-glucose + H2O + 2 NAD+ <=> UDP-glucuronate + 2 NADH + 2 H+ (R00286, EC 1.1.1.22). Catalysed by UDPglucose 6-dehydrogenase: QTN59_14140.
2. UDP-glucuronate <=> UDP-D-galacturonate (R01385, EC 5.1.3.6). Catalysed by UDP-glucuronate 4-epimerase: QTN59_06710.

## Further reactions
* N-Acetylmuramate => N-Acetylmuramic acid alpha-1-phosphate. N-Acetylmuramate + ATP <=> N-Acetylmuramic acid alpha-1-phosphate + ADP (R11024, EC 2.7.1.221). Catalysed by N-acetylmuramate 1-kinase: QTN59_01260.
* UDP-glucuronate => UDP-D-xylose. UDP-glucuronate <=> UDP-D-xylose + CO2 (R01384, EC 4.1.1.35). Catalysed by UDP-glucuronate decarboxylase: QTN59_21300.
* alpha-D-Galactose 1-phosphate <=> UDP-alpha-D-galactose. UDP-glucose + alpha-D-Galactose 1-phosphate <=> D-Glucose 1-phosphate + UDP-alpha-D-galactose (R00955, EC 2.7.7.12). Catalysed by UDPglucose--hexose-1-phosphate uridylyltransferase: galT (QTN59_00625), QTN59_10240.
* UDP-glucose <=> UDP-alpha-D-galactose (R00291, EC 5.1.3.2). Catalysed by UDP-glucose 4-epimerase: QTN59_05325, QTN59_07095, galE (QTN59_12460), galE (QTN59_13515).
* UDP-N-acetyl-alpha-D-glucosamine <=> UDP-N-acetyl-D-mannosamine (R00420, EC 5.1.3.14). Catalysed by UDP-N-acetylglucosamine 2-epimerase (non-hydrolysing): wecB (QTN59_09660).
* N-Acetyl-D-glucosamine => N-Acetyl-alpha-D-glucosamine 1-phosphate. N-Acetyl-D-glucosamine + ATP <=> N-Acetyl-alpha-D-glucosamine 1-phosphate + ADP (R08968, EC 2.7.1.162, 2.7.1.-). Catalysed by N-acetylmuramate 1-kinase: QTN59_01260.
* Chitobiose => N-Acetyl-D-glucosamine. Chitobiose + H2O <=> 2 N-Acetyl-D-glucosamine (R00022, EC 3.2.1.52). Catalysed by beta-N-acetylhexosaminidase: nagZ (QTN59_07335).
* alpha-D-Glucose 6-phosphate <=> beta-D-Fructose 6-phosphate (R02740, EC 5.3.1.9). Catalysed by glucose-6-phosphate isomerase: QTN59_16525.
* alpha-D-Glucose 6-phosphate <=> D-Fructose 6-phosphate (R13199, EC 5.3.1.9). Catalysed by glucose-6-phosphate isomerase: QTN59_16525.
* D-Glucose 1-phosphate <=> ADP-glucose. ATP + D-Glucose 1-phosphate <=> Diphosphate + ADP-glucose (R00948, EC 2.7.7.27). Catalysed by glucose-1-phosphate adenylyltransferase: QTN59_21285, QTN59_21290.
* GDP-L-fucose <=> GDP-4-dehydro-6-deoxy-D-mannose. GDP-L-fucose + NADP+ <=> GDP-4-dehydro-6-deoxy-D-mannose + NADPH + H+ (R05692, EC 1.1.1.271). Catalysed by GDP-L-fucose synthase: QTN59_00665.
* D-Fructose => D-Fructose 6-phosphate. ATP + D-Fructose <=> ADP + D-Fructose 6-phosphate (R00760, EC 2.7.1.4). Catalysed by fructokinase: QTN59_06835.

## Other genes on the map
* QTN59_05950: nucleotide sugar dehydrogenase [K02474; EC 1.1.1.136, 1.1.1.-]
* QTN59_05335: SDR family NAD(P)-dependent oxidoreductase [K15894; EC 4.2.1.115]
* gmd (QTN59_21305): GDP-mannose 4,6-dehydratase [K01711; EC 4.2.1.47]

## Modules complete in this genome
* UDP-Glc biosynthesis, Glc => UDP-Glc (M00549)
* UDP-GlcNAc biosynthesis, prokaryotes, Fru-6P => UDP-GlcNAc (M00909)
* UDP-MurNAc biosynthesis, Fru-6P => UDP-MurNAc (M00995)
* UDP-GlcA/GalA biosynthesis, UDP-Glc => UDP-GlcA => UDP-GalA (M00999)
* GDP-Man biosynthesis, Fru-6P => GDP-Man (M01000)
